Organism: Saccharothrix texasensis. Proteins placed by automatic annotation (unreviewed entries).

Other members. Genes: EDD40_6858 (A0A3N1HFY4)

Pathway: mycobactin biosynthesis (siderophore biosynthesis) in Saccharothrix texasensis.
